One subsystem of AGORA2 Bacteroides uniformis ERR2230160, a genome-scale metabolic model of Bacteroides uniformis ERR2230160, version 2.01: 13 reactions and 8 genes.

- Glyceraldehyde 3-phosphate + H+ + Pyruvate → CO2 + 1-deoxy-D-xylulose 5-phosphate in the cytosol. 1-deoxy-D-xylulose 5-phosphate synthase (EC 4.1.3.37), encoded by ERR2230160.contigs.RAST.CDS.3962 or ERR2230160.contigs.RAST.CDS.541.
- 1-deoxy-D-xylulose 5-phosphate + H+ + NADPH ⇌ 2-C-methyl-D-erythritol 4-phosphate + NADP+ in the cytosol. 1-deoxy-D-xylulose reductoisomerase, reversible (EC 1.1.1.267), encoded by ERR2230160.contigs.RAST.CDS.3615.
- 2-C-methyl-D-erythritol 4-phosphate + CTP + H+ → 4-(cytidine 5-diphospho)-2-C-methyl-D-erythritol + Diphosphate in the cytosol. 2-C-methyl-D-erythritol 4-phosphate cytidylyltransferase (EC 2.7.7.60), encoded by ERR2230160.contigs.RAST.CDS.981.
- 4-(cytidine 5-diphospho)-2-C-methyl-D-erythritol + ATP → 2-phospho-4-(cytidine 5-diphospho)-2-C-methyl-D-erythritol + ADP + H+ in the cytosol. 4-(cytidine 5-diphospho)-2-C-methyl-D-erythritol kinase (EC 2.7.1.148), encoded by ERR2230160.contigs.RAST.CDS.4208.
- 2-phospho-4-(cytidine 5-diphospho)-2-C-methyl-D-erythritol → 2-C-methyl-D-erythritol 2,4-cyclodiphosphate + CMP in the cytosol. 2-C-methyl-D-erythritol 2,4-cyclodiphosphate synthase (EC 4.6.1.12), encoded by ERR2230160.contigs.RAST.CDS.931.
- 2-C-methyl-D-erythritol 2,4-cyclodiphosphate + NADH → 1-hydroxy-2-methyl-2-(E)-butenyl 4-diphosphate + H2O + NAD+ in the cytosol. 2C-methyl-D-erythritol 2,4 cyclodiphosphate dehydratase (EC 1.17.7.1), encoded by ERR2230160.contigs.RAST.CDS.1315.
- 1-hydroxy-2-methyl-2-(E)-butenyl 4-diphosphate + H+ + NADH → Dimethylallyl diphosphate + H2O + NAD+ in the cytosol. 1-hydroxy-2-methyl-2-(E)-butenyl 4-diphosphate reductase (dmpp) (EC 1.17.1.2), encoded by ERR2230160.contigs.RAST.CDS.3476.
- 1-hydroxy-2-methyl-2-(E)-butenyl 4-diphosphate + H+ + NADPH ⇌ Dimethylallyl diphosphate + H2O + NADP+ in the cytosol. 4-hydroxy-3-methylbut-2-enyl diphosphate reductase (NADP), reversible (EC 1.17.1.2), encoded by ERR2230160.contigs.RAST.CDS.3476.
- 1-hydroxy-2-methyl-2-(E)-butenyl 4-diphosphate + H+ + NADH → H2O + Isopentenyl diphosphate + NAD+ in the cytosol. 1-hydroxy-2-methyl-2-(E)-butenyl 4-diphosphate reductase (ipdp) (EC 1.17.1.2), encoded by ERR2230160.contigs.RAST.CDS.3476.
- all-trans-Heptaprenyl diphosphate + Isopentenyl diphosphate → all-trans-Octaprenyl diphosphate + Diphosphate in the cytosol. all-trans-Heptaprenyltransferase (EC 2.5.1.90), no gene assigned.
- all-trans-Hexaprenyl diphosphate + Isopentenyl diphosphate → all-trans-Heptaprenyl diphosphate + Diphosphate in the cytosol. trans-hexaprenyltranstransferase (EC 2.5.1.30), no gene assigned.
- Farnesyl diphosphate + 3 Isopentenyl diphosphate → all-trans-Hexaprenyl diphosphate + 3 Diphosphate in the cytosol. Hexaprenyl-pyrophosphate-synthase (EC 2.5.1.83), no gene assigned.
- 1-hydroxy-2-methyl-2-(E)-butenyl 4-diphosphate + H+ + NADPH → H2O + Isopentenyl diphosphate + NADP+ in the cytosol. isopentenyl-diphosphateNAD(P)+ oxidoreductase (EC 1.17.1.2), encoded by ERR2230160.contigs.RAST.CDS.3476.

Subsystem: Terpenoid backbone biosynthesis